Galactose metabolism in Dokdonia donghaensis DSW-1

Class: Carbohydrate metabolism. Proteins placed by automatic annotation (unreviewed entries).

Member: UDP-glucose--hexose-1-phosphate uridylyltransferase (EC 2.7.7.12). Genes: NV36_11545 (A0A0A2H459)
  alpha-D-galactose 1-phosphate + UDP-alpha-D-glucose = alpha-D-glucose 1-phosphate + UDP-alpha-D-galactose [RHEA:13989]
Member: UDP-glucose 4-epimerase (EC 5.1.3.2). Genes: NV36_11500 (A0A0A2GXT5)
  UDP-alpha-D-glucose = UDP-alpha-D-galactose [RHEA:22168]
